Succinate dehydrogenase [ubiquinone] flavoprotein subunit, mitochondrial (sdha-1, UniProt Q09508)

Organism: Caenorhabditis elegans
Cofactors: FAD
EC: 1.3.5.1

Function:
Flavoprotein (FP) subunit of succinate dehydrogenase (SDH) that is involved in complex II of the mitochondrial electron transport chain and is responsible for transferring electrons from succinate to ubiquinone (coenzyme Q).

Reactions catalysed:
Quinone + Succinic acid <=> Hydroquinone + Fumaric acid